Organism: Verminephrobacter eiseniae EF01-2, genome GCF_000015565.1 (Betaproteobacteria); 8 of 12 orthologous groups of one pathway present.

- ribA, GTP cyclohydrolase II (COG0807; EC 3.5.4.25): VEIS_RS23215 (WP_011812461.1, 373 aa)
  GTP + 4 H2O = 2,5-diamino-6-hydroxy-4-(5-phosphoribosylamino)-pyrimidine + formate + 2 phosphate + 3 H(+)
- ArfB, 2-amino-5-formylamino-6-ribosylaminopyrimidin-4-one 5'-monophosphate deformylase (COG1402; EC 3.5.1.102): VEIS_RS01830 (WP_011808175.1, 282 aa), VEIS_RS15290 (WP_011810871.1, 272 aa), VEIS_RS18845 (WP_041950192.1, 233 aa), VEIS_RS30955 (WP_232287784.1, 183 aa)
  2-amino-5-formylamino-6-(5-phospho-D-ribosylamino)pyrimidin-4(3H)-one + H2O = 2,5-diamino-6-(1-D-ribosylamino)pyrimidin-4(3H)-one 5'-phosphate + formate + H(+)
- RibD1, Diaminohydroxyphosphoribosylaminopyrimidine deaminase (COG0117; EC 3.5.4.26): VEIS_RS13750 (WP_011810555.1, 371 aa)
  2,5-diamino-6-hydroxy-4-(5-phosphoribosylamino)-pyrimidine + H2O + H(+) = 5-amino-6-(5-phospho-D-ribosylamino)uracil + NH4(+)
- RibD2, 5-amino-6-(5-phosphoribosylamino)uracil reductase (COG1985; EC 1.1.1.193): VEIS_RS13750 (WP_011810555.1, 371 aa)
  5-amino-6-(5-phospho-D-ribitylamino)uracil + NADP(+) = 5-amino-6-(5-phospho-D-ribosylamino)uracil + NADPH + H(+)
- RibB, 3,4-dihydroxy-2-butanone 4-phosphate synthase (COG0108; EC 4.1.99.12): VEIS_RS23215 (WP_011812461.1, 373 aa)
  D-ribulose 5-phosphate = (2S)-2-hydroxy-3-oxobutyl phosphate + formate + H(+)
- RibE, 6,7-dimethyl-8-ribityllumazine synthase (COG0054; EC 2.5.1.78): VEIS_RS23220 (WP_011812462.1, 154 aa)
  (2S)-2-hydroxy-3-oxobutyl phosphate + 5-amino-6-(D-ribitylamino)uracil = 6,7-dimethyl-8-(1-D-ribityl)lumazine + phosphate + 2 H2O + H(+)
- RibC, Riboflavin synthase (COG0307; EC 2.5.1.9): VEIS_RS21455 (WP_011812122.1, 237 aa)
  2 6,7-dimethyl-8-(1-D-ribityl)lumazine + H(+) = 5-amino-6-(D-ribitylamino)uracil + riboflavin
- RibF1, FAD synthase (COG0196; EC 2.7.7.2): VEIS_RS10300 (WP_011809863.1, 349 aa)
  FMN + ATP + H(+) = FAD + diphosphate
Not found in this genome: gch3 (COG2429), RibCA (COG1731), RifK (COG1339), RibL (COG0615)

Pathway or system: Riboflavin/FAD biosynthesis.
